# Protein homeostasis > ubiquitin-proteasome system > ubiquitin-fold protein conjugation > SUMO conjugation (sumoylation) > SUMO activating E1 heterodimer

Organism: Citrus clementina
Source: MapMan bin assignment (PLAZA 5.0)

Protein homeostasis > ubiquitin-proteasome system > ubiquitin-fold protein conjugation > SUMO conjugation (sumoylation) > SUMO activating E1 heterodimer > small component SAE1 (1):
- LOC18043386 (SUMO-activating enzyme subunit 1B-1)

Protein homeostasis > ubiquitin-proteasome system > ubiquitin-fold protein conjugation > SUMO conjugation (sumoylation) > SUMO activating E1 heterodimer > large component SAE2 (1):
- LOC18034484 (SUMO-activating enzyme subunit 2)

Identifier: 19.2.2.2.2
Parent bin: Protein homeostasis > ubiquitin-proteasome system > ubiquitin-fold protein conjugation > SUMO conjugation (sumoylation)
Child terms with annotated genes: Protein homeostasis > ubiquitin-proteasome system > ubiquitin-fold protein conjugation > SUMO conjugation (sumoylation) > SUMO activating E1 heterodimer > small component SAE1 (1); Protein homeostasis > ubiquitin-proteasome system > ubiquitin-fold protein conjugation > SUMO conjugation (sumoylation) > SUMO activating E1 heterodimer > large component SAE2 (1)
